# Pentose phosphate pathway - Avibacterium volantium
KEGG pathway avt00030
Organism: Avibacterium volantium (Prokaryotes > Bacteria > other Gammaproteobacteria > Avibacterium)
Derived from the reference map by orthology, which does not show that the pathway is active here.
Class: Metabolism > Carbohydrate metabolism

## Pentose phosphate pathway (Pentose phosphate cycle) (module M00004, complete in this genome)
(1) beta-D-Glucose 6-phosphate => D-Glucono-1,5-lactone 6-phosphate. beta-D-Glucose 6-phosphate + NADP+ <=> D-Glucono-1,5-lactone 6-phosphate + NADPH + H+ (R02736, EC 1.1.1.363, 1.1.1.49). Catalysed by glucose-6-phosphate 1-dehydrogenase: zwf (NCTC3438_00160). Alternatively: beta-D-Glucose 6-phosphate + NAD+ <=> D-Glucono-1,5-lactone 6-phosphate + NADH + H+ (R10907, EC 1.1.1.363). Catalysed by glucose-6-phosphate 1-dehydrogenase: zwf.
(2) D-Glucono-1,5-lactone 6-phosphate => 6-Phospho-D-gluconate. D-Glucono-1,5-lactone 6-phosphate + H2O <=> 6-Phospho-D-gluconate (R02035, EC 3.1.1.31). Catalysed by 6-phosphogluconolactonase: pgl (NCTC3438_00161).
(3) 6-Phospho-D-gluconate => D-Ribulose 5-phosphate. 6-Phospho-D-gluconate + NADP+ <=> D-Ribulose 5-phosphate + CO2 + NADPH + H+ (R01528, EC 1.1.1.44). Catalysed by 6-phosphogluconate dehydrogenase: yqjI (NCTC3438_00164). Alternatively: 6-Phospho-D-gluconate + NAD+ <=> D-Ribulose 5-phosphate + CO2 + NADH + H+ (R10221, EC 1.1.1.343). Catalysed by 6-phosphogluconate dehydrogenase: yqjI.
(4) D-Ribulose 5-phosphate <=> D-Xylulose 5-phosphate (R01529, EC 5.1.3.1). Catalysed by ribulose-phosphate 3-epimerase: rpe (NCTC3438_00802).
(5) From the product of step 3: D-Ribulose 5-phosphate <=> D-Ribose 5-phosphate. D-Ribose 5-phosphate <=> D-Ribulose 5-phosphate (R01056, EC 5.3.1.6). Catalysed by ribose 5-phosphate isomerase A: rpiA (NCTC3438_00583).
(6) D-Ribose 5-phosphate + D-Xylulose 5-phosphate <=> Sedoheptulose 7-phosphate + D-Glyceraldehyde 3-phosphate. Sedoheptulose 7-phosphate + D-Glyceraldehyde 3-phosphate <=> D-Ribose 5-phosphate + D-Xylulose 5-phosphate (R01641, EC 2.2.1.1). Catalysed by transketolase: tktA (NCTC3438_00170).
(7) Sedoheptulose 7-phosphate + D-Glyceraldehyde 3-phosphate <=> D-Erythrose 4-phosphate + D-Fructose 6-phosphate (R08575, EC 2.2.1.2). Catalysed by transaldolase: talB (NCTC3438_00131).
(8) D-Erythrose 4-phosphate + D-Xylulose 5-phosphate <=> D-Fructose 6-phosphate + D-Glyceraldehyde 3-phosphate. D-Fructose 6-phosphate + D-Glyceraldehyde 3-phosphate <=> D-Erythrose 4-phosphate + D-Xylulose 5-phosphate (R01067, EC 2.2.1.1). Catalysed by transketolase: tktA.
(9) D-Fructose 6-phosphate <=> alpha-D-Glucose 6-phosphate. alpha-D-Glucose 6-phosphate <=> D-Fructose 6-phosphate (R13199, EC 5.3.1.9). Catalysed by glucose-6-phosphate isomerase: pgi (NCTC3438_01672).
(10) alpha-D-Glucose 6-phosphate <=> beta-D-Glucose 6-phosphate (R02739, EC 5.3.1.9). Catalysed by glucose-6-phosphate isomerase: pgi.

## Formaldehyde assimilation, ribulose monophosphate pathway (module M00345, partly present)
(1) D-Ribulose 5-phosphate + Formaldehyde <=> D-arabino-Hex-3-ulose 6-phosphate. Reaction R05338. No gene is listed for this step.
(2) D-arabino-Hex-3-ulose 6-phosphate <=> D-Fructose 6-phosphate. Reaction R05339. No gene is listed for this step.
(3) D-Fructose 6-phosphate => D-Fructose 1,6-bisphosphate. ATP + D-Fructose 6-phosphate <=> ADP + D-Fructose 1,6-bisphosphate (R00756, EC 2.7.1.11). Catalysed by 6-phosphofructokinase 1: pfkA (NCTC3438_02000).
(4) D-Fructose 1,6-bisphosphate <=> D-Glyceraldehyde 3-phosphate. D-Fructose 1,6-bisphosphate <=> Glycerone phosphate + D-Glyceraldehyde 3-phosphate (R01068, EC 4.1.2.13). Catalysed by fructose-bisphosphate aldolase, class II: fbaA (NCTC3438_00530).

## Further reactions
* 2-Dehydro-3-deoxy-6-phospho-D-gluconate <=> D-Glyceraldehyde 3-phosphate + Pyruvate (R05605, EC 4.1.2.14). Catalysed by 2-dehydro-3-deoxyphosphogluconate aldolase / (4S)-4-hydroxy-2-oxoglutarate aldolase: eda (NCTC3438_01916).
* D-Ribose 5-phosphate <=> 5-Phospho-alpha-D-ribose 1-diphosphate. ATP + D-Ribose 5-phosphate <=> AMP + 5-Phospho-alpha-D-ribose 1-diphosphate (R01049, EC 2.7.6.1). Catalysed by ribose-phosphate pyrophosphokinase: prs (NCTC3438_01081).
* 2-Dehydro-3-deoxy-D-gluconate => 2-Dehydro-3-deoxy-6-phospho-D-gluconate. ATP + 2-Dehydro-3-deoxy-D-gluconate <=> ADP + 2-Dehydro-3-deoxy-6-phospho-D-gluconate (R01541, EC 2.7.1.45). Catalysed by 2-dehydro-3-deoxygluconokinase: ydjH (NCTC3438_01915).
* D-Fructose 1,6-bisphosphate => D-Fructose 6-phosphate. D-Fructose 1,6-bisphosphate + H2O <=> D-Fructose 6-phosphate + Orthophosphate (R00762, EC 3.1.3.11). Catalysed by fructose-1,6-bisphosphatase II: glpX (NCTC3438_00366); fructose-1,6-bisphosphatase I: fbp (NCTC3438_01861).
* alpha-D-Glucose 6-phosphate <=> beta-D-Fructose 6-phosphate (R02740, EC 5.3.1.9). Catalysed by glucose-6-phosphate isomerase: pgi.
* D-Gluconic acid => 6-Phospho-D-gluconate. ATP + D-Gluconic acid <=> ADP + 6-Phospho-D-gluconate (R01737, EC 2.7.1.12). Catalysed by gluconokinase: gntK (NCTC3438_01531).
* D-Ribose <=> D-Ribose 5-phosphate. ATP + D-Ribose <=> ADP + D-Ribose 5-phosphate (R01051, EC 2.7.1.15). Catalysed by ribokinase: rbsK (NCTC3438_01344).
* alpha-D-Ribose 1-phosphate <=> D-Ribose 5-phosphate (R01057, EC 5.4.2.7). Catalysed by phosphopentomutase: deoB (NCTC3438_00029).
* 2-Deoxy-D-ribose 1-phosphate <=> 2-Deoxy-D-ribose 5-phosphate (R02749, EC 5.4.2.7). Catalysed by phosphopentomutase: deoB.
* 2-Deoxy-D-ribose 5-phosphate <=> D-Glyceraldehyde 3-phosphate. 2-Deoxy-D-ribose 5-phosphate <=> D-Glyceraldehyde 3-phosphate + Acetaldehyde (R01066, EC 4.1.2.4). Catalysed by deoxyribose-phosphate aldolase: deoC (NCTC3438_00414).
* Deoxyribose <=> 2-Deoxy-D-ribose 5-phosphate. 2-Deoxy-D-ribose 5-phosphate + ADP <=> Deoxyribose + ATP (R02750, EC 2.7.1.15). Catalysed by ribokinase: rbsK.

## Modules complete in this genome
* Pentose phosphate pathway (Pentose phosphate cycle) (M00004)
* PRPP biosynthesis, ribose-5P => PRPP (M00005)
* Pentose phosphate pathway, oxidative phase, glucose-6P => ribulose-5P (M00006)
* Pentose phosphate pathway, non-oxidative phase, fructose-6P => ribose-5P (M00007)
